N(7)-methylguanine-tRNA biosynthesis in Streptomyces cahuitamycinicus

Class: tRNA modification. Proteins placed by automatic annotation (unreviewed entries).

Member: tRNA (guanine(46)-N(7))-methyltransferase (EC 2.1.1.33). Genes: trmB (C1J00_28090, A0A2N8TJ11)
  guanosine(46) in tRNA + S-adenosyl-L-methionine = N(7)-methylguanosine(46) in tRNA + S-adenosyl-L-homocysteine [RHEA:42708]
